Purine metabolism in Schizosaccharomyces pombe
Subsystem of ecModel_batch_improved (Yeast-Species-GEMs, ec_Schizosaccharomyces_pombe_GEM), a genome-scale metabolic model of Schizosaccharomyces pombe. It holds 105 reactions and 43 genes.

reaction | equation | compartment | EC | gene rule | PMID
adenine deaminase (No1) | adenine + H+ + H2O + 2.073e-05 prot_Q9P6I7 → ammonium + hypoxanthine | cytoplasm | - | ADE_SCHPO | -
inosine phosphorylase (reversible) (No1) | alpha-D-ribose 1-phosphate(2-) + hypoxanthine + 2.1872e-06 prot_Q9UTG1 → inosine + phosphate | cytoplasm | - | PNPH_SCHPO | -
inosine phosphorylase (No1) | inosine + phosphate + 2.3343e-06 prot_Q9UTG1 → alpha-D-ribose 1-phosphate(2-) + hypoxanthine | cytoplasm | - | PNPH_SCHPO | -
phosphopentomutase (arm) | alpha-D-ribose 1-phosphate(2-) → pmet_r_0907 | cytoplasm | - | PGM_SCHPO or PGM3_SCHPO | -
phosphopentomutase (No1) | 0.00037538 prot_O74374 + pmet_r_0907 → ribose-5-phosphate | cytoplasm | - | PGM_SCHPO | -
phosphoribosylpyrophosphate synthetase (arm) | ATP + ribose-5-phosphate → pmet_r_0916 | cytoplasm | - | (KPR1_SCHPO and KPR2_SCHPO) or (KPR2_SCHPO and KPR5_SCHPO) | -
phosphoribosylpyrophosphate synthetase (No1) | pmet_r_0916 + 8.9318e-07 prot_O94413 + 8.9318e-07 prot_P41831 → AMP + H+ + PRPP | cytoplasm | - | KPR1_SCHPO and KPR2_SCHPO | -
adenine phosphoribosyltransferase (No1) | adenine + PRPP + 1.8519e-05 prot_O42842 → AMP + diphosphate | cytoplasm | - | APT_SCHPO | -
phosphoribosylpyrophosphate amidotransferase (No1) | H2O + L-glutamine + PRPP + 0.0023148 prot_P41390 → 5-phosphoribosylamine + diphosphate + L-glutamate | cytoplasm | - | PUR1_SCHPO | -
phosphoribosylglycinamidine synthetase (No1) | 5-phosphoribosylamine + ATP + L-glycine + 3.9683e-05 prot_P20772 → 5-phospho-ribosyl-glycineamide + ADP + H+ + phosphate | cytoplasm | - | PUR2_SCHPO | -
glycinamide ribotide transformylase (No1) | 10-formyl-THF + 5-phospho-ribosyl-glycineamide + 3.7037e-05 prot_Q9UUK7 → 5'-phosphoribosyl-N-formylglycineamide + H+ + THF | cytoplasm | - | PUR3_SCHPO | -
5'-phosphoribosylformyl glycinamidine synthetase (No1) | 5'-phosphoribosyl-N-formylglycineamide + ATP + H2O + L-glutamine + 0.00078321 prot_O14228 → 5'-phosphoribosyl-N-formylglycineamidine + ADP + H+ + L-glutamate + phosphate | cytoplasm | - | PUR4_SCHPO | -
phopshoribosylaminoimidazole synthetase (No1) | 5'-phosphoribosyl-N-formylglycineamidine + ATP + 3.9683e-05 prot_P20772 → 5'-phosphoribosyl-5-aminoimidazole + ADP + 2 H+ + phosphate | cytoplasm | - | PUR2_SCHPO | -
phosphoribosylaminoimidazole-carboxylase (No1) | 5'-phosphoribosyl-5-aminoimidazole + ATP + CO2 + H2O + 6.9444e-06 prot_P15567 → ADP + H+ + phosphate + phosphoribosyl-carboxy-aminoimidazole | cytoplasm | - | PUR6_SCHPO | -
phosphoribosyl amino imidazolesuccinocarbozamide synthetase (No1) | ATP + L-aspartate + phosphoribosyl-carboxy-aminoimidazole + 3.5879e-06 prot_Q9UUB4 → 5'-phosphoribosyl-4-(N-succinocarboxamide)-5-aminoimidazole + ADP + H+ + phosphate | cytoplasm | - | PUR7_SCHPO | -
adenylosuccinate lyase (AICAR) (No1) | 5'-phosphoribosyl-4-(N-succinocarboxamide)-5-aminoimidazole + 0.00015964 prot_O60105 → AICAR + fumarate | cytoplasm | - | PUR8_SCHPO | -
phosphoribosylaminoimidazolecarboxamide formyltransferase (No1) | 10-formyl-THF + AICAR + 3.23e-05 prot_O74928 → phosphoribosyl-formamido-carboxamide + THF | cytoplasm | - | PUR9_SCHPO | -
inosine monophosphate cyclohydrolase (No1) | phosphoribosyl-formamido-carboxamide + 3.23e-05 prot_O74928 → H2O + IMP | cytoplasm | - | PUR9_SCHPO | -
5'-nucleotidase (IMP) (No1) | H2O + IMP + 7.391e-07 prot_O14349 → inosine + phosphate | cytoplasm | - | ISN1_SCHPO | -
adenylosuccinate synthase (No1) | GTP + IMP + L-aspartate + 5.0505e-05 prot_Q02787 → adenylo-succinate + GDP + 2 H+ + phosphate | cytoplasm | - | PURA_SCHPO | -
adenylosuccinate lyase (No1) | adenylo-succinate + 0.00015964 prot_O60105 → AMP + fumarate | cytoplasm | - | PUR8_SCHPO | -
adenylosuccinate lyase (reversible) (No1) | AMP + fumarate + 0.00015964 prot_O60105 → adenylo-succinate | cytoplasm | - | PUR8_SCHPO | -
IMP dehydrogenase (No1) | H2O + IMP + NAD + 0.0092593 prot_O14344 → H+ + NADH + xanthosine-5-phosphate | cytoplasm | - | IMDH_SCHPO | -
GMP synthase (No1) | ATP + H2O + L-glutamine + xanthosine-5-phosphate + 5.7605e-05 prot_Q9P772 → AMP + diphosphate + GMP + 2 H+ + L-glutamate | cytoplasm | - | GUAA_SCHPO | -
guanylate kinase (No1) | ATP + GMP + 7.0502e-07 prot_Q9P6I5 → ADP + GDP | cytoplasm | - | KGUA_SCHPO | -
guanylate kinase (GMP:dATP) (No1) | dATP + GMP + 7.0502e-07 prot_Q9P6I5 → dADP + GDP | cytoplasm | - | KGUA_SCHPO | -
nucleoside diphosphate kinase (No1) | ATP + dADP + 1.3323e-07 prot_P49740 → ADP + dATP | cytoplasm | - | NDK_SCHPO | -
guanylate kinase (GMP:dATP) (reversible) (No1) | dADP + GDP + 7.0502e-07 prot_Q9P6I5 → dATP + GMP | cytoplasm | - | KGUA_SCHPO | -
inosine monophosphate cyclohydrolase (reversible) (No1) | H2O + IMP + 3.23e-05 prot_O74928 → phosphoribosyl-formamido-carboxamide | cytoplasm | - | PUR9_SCHPO | -
phosphoribosylaminoimidazolecarboxamide formyltransferase (reversible) (No1) | phosphoribosyl-formamido-carboxamide + THF + 3.23e-05 prot_O74928 → 10-formyl-THF + AICAR | cytoplasm | - | PUR9_SCHPO | -
phosphoribosylpyrophosphate synthetase (No2) | pmet_r_0916 + 8.9318e-07 prot_O94413 + 8.9318e-07 prot_P87171 → AMP + H+ + PRPP | cytoplasm | - | KPR2_SCHPO and KPR5_SCHPO | -
phosphopentomutase (reversible) (arm) | ribose-5-phosphate → pmet_r_0907_REV | cytoplasm | - | PGM_SCHPO or PGM3_SCHPO | -
phosphopentomutase (reversible) (No1) | 0.00037538 prot_O74374 + pmet_r_0907_REV → alpha-D-ribose 1-phosphate(2-) | cytoplasm | - | PGM_SCHPO | -
guanosine phosphorylase (reversible) (No1) | alpha-D-ribose 1-phosphate(2-) + guanine + 1.7581e-06 prot_Q9UTG1 → guanosine + phosphate | cytoplasm | - | PNPH_SCHPO | -
guanosine phosphorylase (No1) | guanosine + phosphate + 4.7081e-06 prot_Q9UTG1 → alpha-D-ribose 1-phosphate(2-) + guanine | cytoplasm | - | PNPH_SCHPO | -
guanine deaminase (No1) | guanine + H+ + H2O + 4.2801e-07 prot_O14057 → 9H-xanthine + ammonium | cytoplasm | - | GUAD_SCHPO | -
phosphopentomutase (reversible) (No2) | 1.6057e-06 prot_O74478 + pmet_r_0907_REV → alpha-D-ribose 1-phosphate(2-) | cytoplasm | - | PGM3_SCHPO | -
phosphopentomutase (No2) | pmet_r_0907 + 1.6057e-06 prot_O74478 → ribose-5-phosphate | cytoplasm | - | PGM3_SCHPO | -
adenosine deaminase (No1) | adenosine + H+ + H2O + 2.073e-05 prot_Q9P6I7 → ammonium + inosine | cytoplasm | - | ADE_SCHPO | -
adenosine kinase (No1) | adenosine + ATP + 1.0893e-05 prot_P78825 → ADP + AMP + H+ | cytoplasm | - | ADK_SCHPO | -
adenosine monophosphate deaminase (No1) | AMP + H+ + H2O + 5.8492e-07 prot_P50998 → ammonium + IMP | cytoplasm | - | AMPD_SCHPO | -
adenylate cyclase (No1) | ATP + 8.1699e-06 prot_P14605 → 3',5'-cyclic AMP + diphosphate | cytoplasm | - | CYAA_SCHPO | -
3',5'-cyclic-nucleotide phosphodiesterase (No1) | 3',5'-cyclic AMP + H2O + 1.3228e-05 prot_P36599 → AMP + H+ | cytoplasm | - | PDE1_SCHPO | -
adenylate kinase (arm) | AMP + ATP → pmet_r_0148 | cytoplasm | - | KAD6_SCHPO or KAD2_SCHPO | -
adenylate kinase (No1) | pmet_r_0148 + 5.5556e-06 prot_Q9UU88 → 2 ADP | cytoplasm | - | KAD6_SCHPO | -
adenylate kinase (No2) | pmet_r_0148 + 5.5556e-06 prot_P33075 → 2 ADP | cytoplasm | - | KAD2_SCHPO | -
ATPase, cytosolic (No1) | ATP [cytoplasm] + H2O [cytoplasm] + 3.23e-07 prot_Q9USP2 [cytoplasm] → ADP [cytoplasm] + H+ [extracellular] + phosphate [cytoplasm] | several | - | YND1_SCHPO | -
deoxyadenosine deaminase (No1) | 2'-deoxyadenosine + H+ + H2O + 2.073e-05 prot_Q9P6I7 → 2'-deoxyinosine + ammonium | cytoplasm | - | ADE_SCHPO | -
nucleoside diphosphatase (No1) | ADP + H2O + 3.5935e-06 prot_Q9USP2 → AMP + H+ + phosphate | cytoplasm | - | YND1_SCHPO | -
nucleoside diphosphatase (No1) | GDP + H2O + 2.6787e-06 prot_Q9USP2 → GMP + H+ + phosphate | cytoplasm | - | YND1_SCHPO | -
nucleoside diphosphatase (No1) | H2O + UDP + 3.4336e-06 prot_Q9USP2 → H+ + phosphate + UMP | cytoplasm | - | YND1_SCHPO | -
nucleoside diphosphate kinase (No1) | ATP + dTDP + 2.0886e-05 prot_P49740 → ADP + dTTP | cytoplasm | - | NDK_SCHPO | -
nucleoside diphosphate kinase (No1) | ATP + GDP + 1.3323e-07 prot_P49740 → ADP + GTP | cytoplasm | - | NDK_SCHPO | -
nucleoside triphosphatase (arm) | GTP + H2O → pmet_r_0804 | cytoplasm | - | IF2P_SCHPO or VPS1_SCHPO or DNM1_SCHPO or YND1_SCHPO | -
nucleoside triphosphatase (No1) | pmet_r_0804 + 1.8519e-07 prot_Q10251 → GDP + H+ + phosphate | cytoplasm | - | IF2P_SCHPO | -
nucleoside triphosphatase (No2) | pmet_r_0804 + 1.8519e-07 prot_Q9URZ5 → GDP + H+ + phosphate | cytoplasm | - | VPS1_SCHPO | -
nucleoside triphosphatase (No3) | pmet_r_0804 + 8.9606e-05 prot_Q09748 → GDP + H+ + phosphate | cytoplasm | - | DNM1_SCHPO | -
nucleoside triphosphatase (No4) | 3.4336e-06 prot_Q9USP2 + pmet_r_0804 → GDP + H+ + phosphate | cytoplasm | - | YND1_SCHPO | -
nucleoside-diphosphate kinase (ATP:UDP) (No1) | ATP + UDP + 1.3323e-07 prot_P49740 → ADP + UTP | cytoplasm | - | NDK_SCHPO | -
nucleoside triphosphatase (No1) | H2O + UTP + 2.6864e-06 prot_Q9USP2 → H+ + phosphate + UDP | cytoplasm | - | YND1_SCHPO | -
purine-nucleoside phosphorylase (No1) | nicotinamide ribose + phosphate + 4.9603e-06 prot_Q09816 + 4.9603e-06 prot_Q10314 + 4.9603e-06 prot_Q9UTG1 → alpha-D-ribose 1-phosphate(2-) + H+ + nicotinamide | cytoplasm | - | YD62_SCHPO and MTAP_SCHPO and PNPH_SCHPO | -
pyruvate kinase (No1) | ADP + H+ + phosphoenolpyruvate + 1.1973e-06 prot_Q10208 → ATP + pyruvate | cytoplasm | - | KPYK_SCHPO | -
ribonucleotide reductase (arm) | ADP + TRX1 → pmet_r_0974 | cytoplasm | - | RIR1_SCHPO or RIR2_SCHPO | -
ribonucleotide reductase (No1) | pmet_r_0974 + 0.00095785 prot_P36602 → dADP + H2O + TRX1 disulphide | cytoplasm | - | RIR1_SCHPO | -
ribonucleotide reductase (No2) | pmet_r_0974 + 0.00095785 prot_P36603 → dADP + H2O + TRX1 disulphide | cytoplasm | - | RIR2_SCHPO | -
ribonucleotide reductase (arm) | ADP + TRX1 → pmet_r_0975 | nucleus | - | RIR1_SCHPO or RIR2_SCHPO | -
ribonucleotide reductase (No1) | 0.00095785 prot_P36602 [cytoplasm] + pmet_r_0975 [nucleus] → dADP [nucleus] + H2O [nucleus] + TRX1 disulphide [nucleus] | several | - | RIR1_SCHPO | -
ribonucleotide reductase (No2) | 0.00095785 prot_P36603 [cytoplasm] + pmet_r_0975 [nucleus] → dADP [nucleus] + H2O [nucleus] + TRX1 disulphide [nucleus] | several | - | RIR2_SCHPO | -
ribonucleotide reductase (arm) | CDP + TRX1 → pmet_r_0977 | nucleus | - | RIR1_SCHPO or RIR2_SCHPO | -
ribonucleotide reductase (No1) | 0.00095785 prot_P36602 [cytoplasm] + pmet_r_0977 [nucleus] → dCDP [nucleus] + H2O [nucleus] + TRX1 disulphide [nucleus] | several | - | RIR1_SCHPO | -
ribonucleotide reductase (No2) | 0.00095785 prot_P36603 [cytoplasm] + pmet_r_0977 [nucleus] → dCDP [nucleus] + H2O [nucleus] + TRX1 disulphide [nucleus] | several | - | RIR2_SCHPO | -
ribonucleotide reductase (arm) | GDP + TRX1 → pmet_r_0978 | cytoplasm | - | RIR1_SCHPO or RIR2_SCHPO | -
ribonucleotide reductase (No1) | 0.00095785 prot_P36602 + pmet_r_0978 → dGDP + H2O + TRX1 disulphide | cytoplasm | - | RIR1_SCHPO | -
nucleoside diphosphate kinase (No1) | ATP + dGDP + 1.3323e-07 prot_P49740 → ADP + dGTP | cytoplasm | - | NDK_SCHPO | -
deoxyguanylate kinase (dGMP:ATP) (reversible) (No1) | ADP + dGDP + 7.0502e-07 prot_Q9P6I5 → ATP + dGMP | cytoplasm | - | KGUA_SCHPO | -
deoxyguanylate kinase (dGMP:ATP) (No1) | ATP + dGMP + 3.0864e-06 prot_Q9P6I5 → ADP + dGDP | cytoplasm | - | KGUA_SCHPO | -
ribonucleotide reductase (No2) | 0.00095785 prot_P36603 + pmet_r_0978 → dGDP + H2O + TRX1 disulphide | cytoplasm | - | RIR2_SCHPO | -
ribonucleotide reductase (arm) | GDP + TRX1 → pmet_r_0979 | nucleus | - | RIR1_SCHPO or RIR2_SCHPO | -
ribonucleotide reductase (No1) | 0.00095785 prot_P36602 [cytoplasm] + pmet_r_0979 [nucleus] → dGDP [nucleus] + H2O [nucleus] + TRX1 disulphide [nucleus] | several | - | RIR1_SCHPO | -
ribonucleotide reductase (No2) | 0.00095785 prot_P36603 [cytoplasm] + pmet_r_0979 [nucleus] → dGDP [nucleus] + H2O [nucleus] + TRX1 disulphide [nucleus] | several | - | RIR2_SCHPO | -
sulfate adenylyltransferase (No1) | ATP + H+ + sulphate + 0.00018643 prot_P78937 → 5'-adenylyl sulfate + diphosphate | cytoplasm | - | MET3_SCHPO | -
adenylyl-sulfate kinase (No1) | 5'-adenylyl sulfate + ATP + 6.3131e-05 prot_Q9P7G9 → 3'-phospho-5'-adenylyl sulfate + ADP + H+ | cytoplasm | - | KAPS_SCHPO | -
Ap4A hydrolase (reversible) (No1) | 2 ADP + 2 H+ + 1.0288e-05 prot_P49776 → H2O + P(1),P(4)-bis(5'-adenosyl) tetraphosphate | cytoplasm | - | APH1_SCHPO | -
Ap4A hydrolase (No1) | H2O + P(1),P(4)-bis(5'-adenosyl) tetraphosphate + 1.0288e-05 prot_P49776 → 2 ADP + 2 H+ | cytoplasm | - | APH1_SCHPO | -
allantoate amidinohydrolase (No1) | allantoate + H2O + 3.7037e-07 prot_Q09913 → urea + ureidoglycolic acid | cytoplasm | - | ALLC_SCHPO | -
allantoate amidinohydrolase (reversible) (No1) | urea + ureidoglycolic acid + 3.7037e-07 prot_Q09913 → allantoate + H2O | cytoplasm | - | ALLC_SCHPO | -
ureidoglycolate hydrolase (No1) | 2 H+ + H2O + ureidoglycolic acid + 0.015432 prot_O13843 → 2 ammonium + CO2 + glyoxylate | cytoplasm | - | ALLA_SCHPO | -
nucleoside diphosphatase (No1) | CDP + H2O + 9.201e-08 prot_Q9USP2 → CMP + H+ + phosphate | cytoplasm | - | YND1_SCHPO | -
nucleoside diphosphatase (No1) | H2O + IDP + 3.4766e-06 prot_Q9USP2 → H+ + IMP + phosphate | cytoplasm | - | YND1_SCHPO | -
nucleoside diphosphate kinase (No1) | ATP + CDP + 1.3323e-07 prot_P49740 → ADP + CTP | cytoplasm | - | NDK_SCHPO | -
nucleoside triphosphatase (No1) | CTP + H2O + 9.201e-08 prot_Q9USP2 → CDP + H+ + phosphate | cytoplasm | - | YND1_SCHPO | -
ribonucleotide reductase (arm) | CDP + TRX1 → pmet_r_0976 | cytoplasm | - | RIR1_SCHPO or RIR2_SCHPO | -
ribonucleotide reductase (No1) | 0.00095785 prot_P36602 + pmet_r_0976 → dCDP + H2O + TRX1 disulphide | cytoplasm | - | RIR1_SCHPO | -
nucleoside diphosphate kinase (No1) | ATP + dCDP + 1.3323e-07 prot_P49740 → ADP + dCTP | cytoplasm | - | NDK_SCHPO | -
ribonucleotide reductase (No2) | 0.00095785 prot_P36603 + pmet_r_0976 → dCDP + H2O + TRX1 disulphide | cytoplasm | - | RIR2_SCHPO | -
nucleoside diphosphate kinase (No1) | ATP + IDP + 1.3323e-07 prot_P49740 → ADP + ITP | cytoplasm | - | NDK_SCHPO | -
nucleoside triphosphatase (No1) | H2O + ITP + 2.638e-06 prot_Q9USP2 → H+ + IDP + phosphate | cytoplasm | - | YND1_SCHPO | -
nucleoside diphosphate kinase (No1) | ATP + dIDP + 1.3323e-07 prot_P49740 → ADP + dITP | cytoplasm | - | NDK_SCHPO | -
nucleoside diphosphate kinase (reversible) (No1) | ADP + dITP + 1.213e-06 prot_P49740 → ATP + dIDP | cytoplasm | - | NDK_SCHPO | -
nucleoside diphosphate kinase (No1) | ATP + dUDP + 1.3323e-07 prot_P49740 → ADP + dUTP | cytoplasm | - | NDK_SCHPO | -
nucleoside diphosphate kinase (reversible) (No1) | ADP + dUTP + 1.213e-06 prot_P49740 → ATP + dUDP | cytoplasm | - | NDK_SCHPO | -
phosphoglucomutase (No1) | D-glucose 6-phosphate + 0.00037538 prot_O74374 → D-glucose 1-phosphate | cytoplasm | - | PGM_SCHPO | -
phosphoglucomutase (reversible) (No1) | D-glucose 1-phosphate + 0.00037538 prot_O74374 → D-glucose 6-phosphate | cytoplasm | - | PGM_SCHPO | -
guanosine phosphorylase (No1) | guanosine [mitochondrion] + phosphate [mitochondrion] + 4.7081e-06 prot_Q9UTG1 [cytoplasm] → alpha-D-ribose 1-phosphate(2-) [mitochondrion] + guanine [mitochondrion] | several | - | PNPH_SCHPO | -
guanosine phosphorylase (reversible) (No1) | alpha-D-ribose 1-phosphate(2-) [mitochondrion] + guanine [mitochondrion] + 1.7581e-06 prot_Q9UTG1 [cytoplasm] → guanosine [mitochondrion] + phosphate [mitochondrion] | several | - | PNPH_SCHPO | -

Genes: PDE1_SCHPO, ISN1_SCHPO, PUR4_SCHPO, ADE_SCHPO, APT_SCHPO, ADK_SCHPO, AMPD_SCHPO, CYAA_SCHPO, KAD6_SCHPO, KAD2_SCHPO, PUR8_SCHPO, PURA_SCHPO, KAPS_SCHPO, ALLC_SCHPO, APH1_SCHPO, YND1_SCHPO, KGUA_SCHPO, PUR3_SCHPO, GUAA_SCHPO, GUAD_SCHPO, IMDH_SCHPO, PUR9_SCHPO, NDK_SCHPO, IF2P_SCHPO, VPS1_SCHPO, DNM1_SCHPO, PUR2_SCHPO, PGM_SCHPO, PGM3_SCHPO, PUR7_SCHPO, PUR6_SCHPO, PUR1_SCHPO, KPR1_SCHPO, KPR2_SCHPO, KPR5_SCHPO, YD62_SCHPO, MTAP_SCHPO, PNPH_SCHPO, KPYK_SCHPO, RIR1_SCHPO, RIR2_SCHPO, MET3_SCHPO, ALLA_SCHPO